Methionine biosynthesis in Spongiibacter IMCC21906

Genome GCF_001010805.1 (Gammaproteobacteria); 6 of 10 orthologous groups present.

- ThrA, Homoserine dehydrogenase (COG0460; EC 1.1.1.3): IMCC21906_RS09210 (WP_047011923.1, 435 aa)
- MetC, Cystathionine gamma-synthase (COG0626; EC 2.5.1.48): IMCC21906_RS11305 (WP_047012253.1, 403 aa)
- MET2, Homoserine O-acetyltransferase (COG2021; EC 2.3.1.31): IMCC21906_RS01220 (WP_047010641.1, 391 aa)
- MetH1, Methionine synthase I (cobalamin-dependent), methyltransferase domain (COG0646; EC 2.1.1.13): IMCC21906_RS10485 (WP_047012123.1, 1232 aa)
- MetH2, Methionine synthase I, cobalamin-binding domain (COG1410; EC 2.1.1.13): IMCC21906_RS10485 (WP_047012123.1, 1232 aa)
- MetK, S-adenosylmethionine synthetase (COG0192; EC 2.5.1.6): IMCC21906_RS03720 (WP_047011051.1, 402 aa)
Not found in this genome: MetA (COG1897), MET17 (COG2873), MetE (COG0620), MetK2 (COG1812)
